adenine and adenosine salvage VI

Organism: Panicum virgatum
Source: SwitchgrassCyc enzyme list, placed on PMN pathways by enzyme name (computationally predicted pathway/genome database)

Identifier: PWY-6619
Pathway class: Adenine and Adenosine Salvage
Evidence in the reference record: computational

Summary (from the reference record of this pathway):
Adenosine nucleotides can be synthesized de novo. In that route AMP (AMP) is synthesized via inosine-5'-phosphate (IMP) and adenylo-succinate, which is converted to AMP by the action of adenylosuccinate lyase (see adenosine nucleotides de novo biosynthesis). Note that the free base adenine or the ribonucleoside adenosine are not produced via the de novo pathway. Many organisms can also recycle adenosine nucleotides by a combination of degradation and salvage pathways. The degradation pathways are responsible for the conversion of the nucleotides to the nucleoside (adenosine) and free base form (adenine), and further degradation to compounds that can be catabolized to basic building blocks (for example, see adenosine nucleotides degradation II). However, both adenosine and adenine can be salvaged by certain enzymes, and be converted back to nucleotide form. The enzyme adenosine kinase (EC 2.7.1.20) can phosphorylate adenosine directly to the mono-nucleotide AMP. The enzyme has been described in bacteria, yeast, plants and animals [PMID 5092557, 8577746, 11115893, 16511094, 17869216, 19329636]. Other routes from adenosine to AMP involve two steps, and are described in adenine and adenosine salvage I and adenine and adenosine salvage II. Either of these routes enables the organism to salvage the degradation products of adenosine nucleotides, and recycle them back to nucleotide form.

Reactions in order:
1. adenosine + ATP => H+ + AMP + ADP (EC 2.7.1.20; ADENOSINE-KINASE-RXN)
   enzyme: adenosine kinase, encoded by Pavir.7KG238400, Pavir.1NG356000, Pavir.1KG402900, Pavir.7NG355300

Genes (4): Pavir.7KG238400, Pavir.1NG356000, Pavir.1KG402900, Pavir.7NG355300
